Dimethylallyl diphosphate biosynthesis in Planococcus lenghuensis

Class: Isoprenoid biosynthesis. Proteins placed by automatic annotation (unreviewed entries).

Sub-pathway: dimethylallyl diphosphate from (2E)-4-hydroxy-3-methylbutenyl diphosphate
Step 1 of 1: 4-hydroxy-3-methylbut-2-enyl diphosphate reductase (EC 1.17.7.4). Genes: ispH (B0X71_07700, A0A1Q2KY03)
  dimethylallyl diphosphate + 2 oxidized [2Fe-2S]-[ferredoxin] + H2O = (2E)-4-hydroxy-3-methylbut-2-enyl diphosphate + 2 reduced [2Fe-2S]-[ferredoxin] + 2 H(+) [RHEA:24825]
  isopentenyl diphosphate + 2 oxidized [2Fe-2S]-[ferredoxin] + H2O = (2E)-4-hydroxy-3-methylbut-2-enyl diphosphate + 2 reduced [2Fe-2S]-[ferredoxin] + 2 H(+) [RHEA:24488]
